Biosynthesis of protectins

Organism: Caenorhabditis elegans
Source: Reactome R-CEL-9018681; GO: long-chain fatty acid biosynthetic process (GO:0042759)

Inferred computationally, by protein orthology, from the curated human pathway; names of forms and residue numbers follow that pathway's proteins.

Evidence (PubMed): 25359497, 24262603, 25139562, 26545300, 28694914

Part of: Biosynthesis of DHA-derived SPMs

Steps (the source gives no order):

(1) LTA4H:Zn2+ hydrolyses 16S,17S-epoxy-DHA to (N)PD1
Inputs: H2O + 16S,17S-epoxy-DHA
Outputs: (N)PD1
Takes place in: cytosol
Catalyst: LTA4H:Zn2+, epoxide hydrolase activity (EC 3.3.2.10)
Where:
  16S,17S-epoxy-DHA = (16S,17S)-epoxy-(4Z,7Z,10Z,12E,14E,19Z)-docosahexaenoate
  (N)PD1 = protectin D1(1-)
  LTA4H:Zn2+ = complex of Zn2+, LTA4H (ltah-1.1)
Evidence (PubMed): 16424216, 12590139, 2995393

(2) LTA4H:Zn2+ hydrolyses 17R(16)-epoxy-DHA to AT-(N)PD1
Inputs: H2O + 17R(16)-epoxy-DHA
Outputs: AT-(N)PD1
Takes place in: cytosol
Catalyst: LTA4H:Zn2+, epoxide hydrolase activity (EC 3.3.2.10)
Where:
  17R(16)-epoxy-DHA = 17R,(16)-epoxy-(4Z,7Z,10Z,13Z,19Z)-docosahexa-4,7,10,13,15,19-enoate
  AT-(N)PD1 = aspirin-triggered protectin D1(1-)
Evidence (PubMed): 2995393, 21867913

Members (1): ltah-1.1